Glutamine biosynthesis in Magnetococcus marinus MC-1

Genome GCF_000014865.1 (Alphaproteobacteria); 5 of 6 orthologous groups present.

- GlnA, Glutamine synthetase (COG0174; EC 6.3.1.2): MMC1_RS05065 (WP_011712663.1, 473 aa)
- GltB1, Glutamate synthase domain 1 (COG0067; EC 1.4.1.13): MMC1_RS03610 (WP_011712387.1, 1512 aa)
- GltB2, Glutamate synthase domain 2 (COG0069; EC 1.4.1.13): MMC1_RS03610 (WP_011712387.1, 1512 aa)
- GltB3, Glutamate synthase domain 3 (COG0070; EC 1.4.1.13): MMC1_RS03610 (WP_011712387.1, 1512 aa)
- GltD, NADPH-dependent glutamate synthase small chain (COG0493; EC 1.4.1.13): MMC1_RS03615 (WP_011712388.1, 482 aa), MMC1_RS11055 (WP_227665201.1, 583 aa), MMC1_RS11300 (WP_011713827.1, 598 aa)
Not found in this genome: GdhA (COG0334)
